# Photosynthesis > photophosphorylation > photosystem II > assembly > assembly factor (Psb32)

Organism: Avicennia marina
Source: MapMan bin assignment (PLAZA 5.0)

Genes assigned to this bin (1):
- MSTRG.2929

Identifier: 1.1.1.3.12
Parent bin: Photosynthesis > photophosphorylation > photosystem II > assembly
